One subsystem of EMBL GEMs Mitsuaria chitosanitabida NBRC 102408, a genome-scale metabolic model of Mitsuaria chitosanitabida NBRC 102408: 4 reactions and 9 genes.
The model file names no subsystems; reactions are grouped by the subsystem or pathway that their identifiers have in BiGG, VMH, KEGG or MetaCyc, so a group may be only a fragment of its pathway.

1. Methylglyoxal synthase, EC 4.2.3.3
   Dihydroxyacetone phosphate → Methylglyoxal + Phosphate  (cytosol)
   Genes: WP_084451537.1 or WP_084452792.1 (can also be spontaneous)

2. Aldose reductase (methylglyoxal), EC 1.1.1.-
   H+ + Methylglyoxal + NADPH → Acetol + NADP+  (cytosol)
   Genes: WP_067065416.1 or WP_067068363.1 or WP_067069394.1

3. Lactoylglutathione lyase, EC 4.4.1.5
   Reduced glutathione + Methylglyoxal → (R)-S-Lactoylglutathione  (cytosol)
   Genes: WP_067065782.1 or WP_067069444.1

4. Hydroxyacylglutathione hydrolase, EC 3.1.2.6
   H2O + (R)-S-Lactoylglutathione → Reduced glutathione + H+ + D-Lactate  (cytosol)
   Genes: WP_067062829.1 or WP_084452283.1

Subsystem: Methylglyoxal Metabolism